Phosphatidylethanolamine Biosynthesis PE(6 keto-PGF1alpha/16:0) (SMP0127625, PW129244)

Organism: Homo sapiens
Category: Metabolite Pathway / Metabolic

Summary:
Phosphatidylethanolamines (PE) are a class of phospholipids that incorporate a phosphoric acid headgroup into a diacylglycerol backbone. They are the second most abundant phospholipid in eukaryotic cell membranes, and contrary to phosphatidylcholine, it is concentrated with phosphatidylserine in the cell membrane's inner leaflet. In Homo sapiens, there exist two phosphatidylethanolamine biosynthesis pathways. In the visualization, all enzymes that are dark green in colour are membrane-localized. The first pathway synthesizes phosphatidylethanolamine from ethanolamine via the Kennedy pathway. First, the cytosol-localized enzyme choline/ethanolamine kinase catalyzes the conversion of choline into phosphocholine. Second, choline-phosphate cytidylyltransferase, localized to the endoplasmic reticulum membrane, catalyzes the conversion of phosphocholine to CDP-choline. Last, choline/ethanolaminephosphotransferase catalyzes phosphatidylcholine biosynthesis from CDP-choline. It requires either magnesium or manganese ions as cofactors. Phosphatidylethanolamine is also synthesized from phosphatidylserine at the mitochondrial inner membrane by phosphatidylserine decarboxylase. Phosphatidylserine, itself, is synthesized using a base-exchange reaction with phosphatidylcholine. This reaction is catalyzed by phosphatidylserine synthase which is located in the endoplasmic reticulum membrane.

Proteins:
Choline/ethanolamine kinase (CHKB, Q9Y259); Ethanolamine-phosphate cytidylyltransferase (PCYT2, Q99447); PhosphatidylSerine SYnthase; Choline/EthanolaminePhosphoTransferase

Genes in the diagram:
CHKA, PTDSS1, PISD, CEPT1

Compounds and other labels in the diagram:
Adenosine diphosphate; Adenosine triphosphate; Carbon dioxide; CDP-ethanolamine; Choline; Cytidine monophosphate; Cytidine triphosphate; Ethanolamine; Hydrogen Ion; L-Serine; O-Phosphoethanolamine; Phosphatidylcholine; Pyrophosphate

Reactions among these elements:
1. Ethanolamine + Adenosine triphosphate => O-Phosphoethanolamine + Adenosine diphosphate + Hydrogen Ion; enzyme: Choline/ethanolamine kinase (CHKA)
2. Cytidine triphosphate + O-Phosphoethanolamine => Pyrophosphate + CDP-ethanolamine; enzyme: Ethanolamine-phosphate cytidylyltransferase (PCYT2)

References:
PMID 22791820, PMID 10893425, PMID 19915674, PMID 1618328, PMID 16554811, PMID 15489334, PMID 9083101, PMID 14702039